MapMan bin: Protein homeostasis > proteolysis > serine-type peptidase activities
Species: Solanum lycopersicum
Database: MapMan bin assignment (PLAZA 5.0)
Identifier: 19.4.2
Parent bin: Protein homeostasis > proteolysis
Child terms with annotated genes: Protein homeostasis > proteolysis > serine-type peptidase activities > S8-class protease (subtilisin) families (43); Protein homeostasis > proteolysis > serine-type peptidase activities > S9-class plastidial glutamyl peptidase (CGEP) (1); Protein homeostasis > proteolysis > serine-type peptidase activities > S10-class serine carboxypeptidase (SCPL) (59); Protein homeostasis > proteolysis > serine-type peptidase activities > S1-class protease (Deg) (11); Protein homeostasis > proteolysis > serine-type peptidase activities > S16-class protease (LON) (6); Protein homeostasis > proteolysis > serine-type peptidase activities > S49-class plastidial protease (SppA) (1); Protein homeostasis > proteolysis > serine-type peptidase activities > S54-class protease (RBL)) (18); Protein homeostasis > proteolysis > serine-type peptidase activities > S28-class serine carboxypeptidase (6); Protein homeostasis > proteolysis > serine-type peptidase activities > mitochondrion Clp-type protease complex (5); Protein homeostasis > proteolysis > serine-type peptidase activities > chloroplast Clp-type protease complex (14)

Protein homeostasis > proteolysis > serine-type peptidase activities > S8-class protease (subtilisin) families (43):
LOC101245035, LOC101245826, LOC101247955, LOC101249160, LOC101249996, LOC101251304, LOC101251598, LOC101252447, LOC101252948, LOC101255349, LOC101255456, LOC101256415, LOC101256929, LOC101257301, LOC101258796, LOC101258884, LOC101259281, LOC101261631, LOC101261760, LOC101262630, LOC101263581, LOC101264734, LOC101266183, LOC101267161, Phyt1,
Phyt2, Phyt3, Phyt5, SBT2, sbt3, sbt4a, sbt4b, sbt4c, sbt4d, Solyc01g006660.3, Solyc02g030130.4, Solyc02g092680.1, Solyc03g025610.3, Solyc03g079890.3, Solyc04g078110.1, Solyc04g081810.4, Solyc09g064490.3, TMP

Protein homeostasis > proteolysis > serine-type peptidase activities > S9-class plastidial glutamyl peptidase (CGEP) (1):
- LOC101267841 (probable glutamyl endopeptidase, chloroplastic)

Protein homeostasis > proteolysis > serine-type peptidase activities > S10-class serine carboxypeptidase (SCPL) (59):
- LOC101244455 (serine carboxypeptidase-like 31)
- LOC101244564 (serine carboxypeptidase-like 33)
- LOC101245667 (serine carboxypeptidase 24)
- LOC101246490 (SUPPRESSOR OF K(+) TRANSPORT GROWTH DEFECT 1-like protein)
- LOC101247374 (serine carboxypeptidase 1)
- LOC101247625 (serine carboxypeptidase-like 45)
- LOC101247667 (serine carboxypeptidase-like 26)
- LOC101250880 (serine carboxypeptidase-like 27)
- LOC101251103 (serine carboxypeptidase II-2)
- LOC101251209 (serine carboxypeptidase-like 45)
- LOC101252532 (serine carboxypeptidase-like 42)
- LOC101253984 (serine carboxypeptidase-like 11)
- LOC101255301 (serine carboxypeptidase-like)
- LOC101256349 (protein SUPPRESSOR OF K(+) TRANSPORT GROWTH DEFECT 1)
- LOC101257276 (serine carboxypeptidase-like 20)
- LOC101257871 (serine carboxypeptidase-like 20)
- LOC101258166 (serine carboxypeptidase-like 20)
- LOC101258820 (serine carboxypeptidase-like)
- LOC101260269 (serine carboxypeptidase-like 40)
- LOC101260582 (serine carboxypeptidase-like 18)
- LOC101261173 (serine carboxypeptidase-like 18)
- LOC101262410 (serine carboxypeptidase-like 42)
- LOC101262716 (putative serine carboxypeptidase-like 23)
- LOC101264872 (serine carboxypeptidase-like 34)
- LOC101265627 (serine carboxypeptidase-like 45)
- LOC101266126 (serine carboxypeptidase-like 12)
- LOC101266584 (serine carboxypeptidase-like)
- LOC101267900 (serine carboxypeptidase-like)
- LOC104647190 (serine carboxypeptidase-like 13)
- LOC104647191 (serine carboxypeptidase-like 10)
- LOC104647586 (serine carboxypeptidase-like 13)
- LOC138337013 (serine carboxypeptidase-like 50)
- LOC544223 (wound-inducible carboxypeptidase)
- Solyc01g010720.4
- Solyc01g087920.2
- Solyc01g087940.3
- Solyc01g087950.3
- Solyc01g087960.3
- Solyc01g108460.1
- Solyc01g108470.3
- Solyc01g108480.1
- Solyc02g088820.4
- Solyc04g064750.2
- Solyc04g076120.3
- Solyc04g077630.3
- Solyc04g077640.4
- Solyc04g077650.3
- Solyc04g077670.3
- Solyc04g079040.4
- Solyc06g017860.3
- Solyc09g007640.4
- Solyc10g049250.3
- Solyc10g054090.2
- Solyc11g066520.3
- Solyc12g019560.1
- Solyc12g019570.2
- Solyc12g088260.2
- Solyc12g088270.2
- Solyc12g088280.3

Protein homeostasis > proteolysis > serine-type peptidase activities > S1-class protease (Deg) (11):
LOC101249390, LOC101250650, LOC101254654, LOC101257445, LOC101257828, LOC101257915, LOC101258381, LOC101261957, LOC101262786, LOC101267480, LOC101268457

Protein homeostasis > proteolysis > serine-type peptidase activities > S16-class protease (LON) (6):
LOC101244653 LOC101246986 LOC101256614 LOC101264562 Solyc03g115720.3 Solyc04g080870.1

Protein homeostasis > proteolysis > serine-type peptidase activities > S49-class plastidial protease (SppA) (1):
- LOC101265322 (serine protease SPPA, chloroplastic)

Protein homeostasis > proteolysis > serine-type peptidase activities > S54-class protease (RBL)) (18):
- LOC101245811 (rhomboid-like protein 20)
- LOC101268211 (RHOMBOID-like protein 2)
- LOC101268356 (RHOMBOID-like protein 2)
- LOC101258578 (rhomboid-like protein 11, chloroplastic)
- Solyc01g104250.4
- Solyc10g012245.1
- LOC101258586 (RHOMBOID-like protein 1)
- LOC101259931 (rhomboid-like protein 19)
- Solyc10g012295.1
- LOC101248255 (RHOMBOID-like protein 9, chloroplastic)
- Solyc05g016380.4
- Solyc12g038600.2
- Solyc06g005580.4
- Solyc12g038590.2
- LOC101266682 (rhomboid superfamily protein)
- LOC101255455 (inactive RHOMBOID-like protein 8)
- LOC101268873 (RHOMBOID-like protein 13)
- LOC101261726 (rhomboid-like protein 14, mitochondrial)

Protein homeostasis > proteolysis > serine-type peptidase activities > S28-class serine carboxypeptidase (6):
Solyc03g033620.3, LOC101246394, LOC101259262, LOC101265613, LOC101266188, LOC101244702

Protein homeostasis > proteolysis > serine-type peptidase activities > mitochondrion Clp-type protease complex (5):
- LOC101255539 (CLP protease regulatory subunit CLPX2, mitochondrial)
- LOC101258138 (CLP protease regulatory subunit CLPX1, mitochondrial)
- LOC101261350 (ATP-dependent Clp protease proteolytic subunit-related protein 2, chloroplastic)
- Solyc01g107680.4
- Solyc06g063410.4

Protein homeostasis > proteolysis > serine-type peptidase activities > chloroplast Clp-type protease complex (14):
LOC101253726 LOC101267919 LOC101260326 LOC101261866 LOC101256043 LOC101251088 LOC101248184 CD4A CD4B LOC543966 clpP2 LOC101247052 LOC101246403 LOC101260161
